Organism: Ostreococcus lucimarinus
Source: OlucimarinusCyc enzyme list, placed on PMN pathways by enzyme name (computationally predicted pathway/genome database)

Steps:
1. H+ + sulfate + ATP => adenosine 5'-phosphosulfate + diphosphate (EC 2.7.7.4)
   enzyme: sulfate adenylyltransferase, encoded by E_GWEUK.10.503.1
2. adenosine 5'-phosphosulfate + ATP => H+ + 3'-phosphoadenylyl-sulfate + ADP (EC 2.7.1.25)
   enzyme: adenylyl-sulfate kinase, encoded by GENEWISE_EXT.C_CHR_20573, EUGENE1.1.0200013100, FGENESH1_PM.C_CHR_90064

Genes (4): E_GWEUK.10.503.1, GENEWISE_EXT.C_CHR_20573, EUGENE1.1.0200013100, FGENESH1_PM.C_CHR_90064

This is the pathway sulfate activation for sulfonation

Identifier: PWY-5340
Synonyms: sulfation pathway
Pathway class: Sulfur Compound Metabolism; Metabolite Activation
Evidence in the reference record: experimental

Summary (from the reference record of this pathway):
General Background The sulfonation of biological compounds (sulfoconjugation) is a fundamental metabolic process, in which a sulfate group is added to an oxygen moiety to form a sulfate ester bond. The sulfonation of biomolecules occurs widely and results in a dramatic change in the physicochemical property of the sulfonated compounds. Sulfonated macromolecules such as a glycosaminoglycan, heparin or a glucosinolate are involved in many important processes, such as cell adhesion, hemostasis, the viscoelastic properties of connective tissue, and plant defense mechanisms. The sulfonation of tyrosine residues has been established as a post-translational modification for many secretory and membrane proteins (see MONOMER-12487) and sulfated versions of lipids such as sphingolipids and galactoglycerolipids are found in the brain, peripheral nerves, and reproductive tissues of mammals. In addition, sulfoconjugation is important in the biotransformation of many low molecular weight compounds such as neurotransmitters and hormones, including catecholamines, iodothyronines, and steroids, and in the production of plant secondary metabolites, such as glucosinolates. Another role for sulfonation is the detoxification and removal of drugs and xenobiotics compounds [PMID 9668121]. About This Pathway In the course of sulfonation, inorganic sulfate must be activated prior to being transferred to an acceptor molecule [PMID 13851709]. In many organisms, including plants and mammals, 3'-phosphoadenylyl-sulfate (PAPS) is used as the universal sulfonate donor for all sulfotransferase reactions [PMID 13575436, 6107250]. The activation of inorganic sulfate to form PAPS is achieved by the concerted action of two enzymes. The first step is catalyzed by CPLX0-7428 (also known as ATP-sulfurylase) and involves the reaction of inorganic sulfate with ATP to form adenosine 5'-phosphosulfate (APS) and inorganic pyrophosphate (PPi). This enzyme has an unfavorable equilibrium (Keq ~ 10^-7 M) in the direction of APS formation, and it has been postulated that the reaction is driven by the hydrolysis of PPi by a ubiquitous inorganic pyrophosphatase [PMID 2821345]. In Escherichia coli K12 it was found that the enzymes couples the formation of APS to hydrolysis of GTP [PMID 8117661]. The second step is catalyzed by CPLX0-7428 and involves the reaction of APS with ATP to form PAPS and ADP. It should be mentioned that in plants most of the APS is used for biosynthesis of L-cysteine and L-methionine via the further reduction of APS to sulfide (see sulfate reduction II (assimilatory)). In mammals, however, all of the APS is converted to PAPS and used for sulfonation. In bacteria, fungi, yeast and plants the two enzymes are found as separate polypeptide chains. In mammals the enzymes are physically linked on a single bifunctional protein [PMID 8180221]. For an extensive list of sulfonation reactions using 3'-phosphoadenylyl-sulfate, please look at that compound's page.
